Pyruvate metabolism in Brachybacterium faecium DSM 4810
Subsystem of EMBL GEMs Brachybacterium faecium DSM 4810, a genome-scale metabolic model of Brachybacterium faecium DSM 4810. It holds 8 reactions and 7 genes.
The model file names no subsystems; reactions are grouped by the subsystem or pathway that their identifiers have in BiGG, VMH, KEGG or MetaCyc, so a group may be only a fragment of its pathway.

1. Acetate kinase (ACKr), EC 2.7.2.15
   Acetate + ATP <-> Acetyl phosphate + ADP  (cytosol)
   Genes: YP_003154320.1

2. Phosphotransacetylase (PTAr), EC 2.3.1.8
   Acetyl-CoA + Phosphate <-> Acetyl phosphate + CoA  (cytosol)
   Genes: YP_003154321.1

3. Acetyl-CoA synthetase (ACS), EC 6.2.1.1
   Acetate + ATP + CoA -> Acetyl-CoA + AMP + Diphosphate  (cytosol)
   Genes: YP_003154696.1

4. Aldose reductase (acetol) (ALR3)
   Acetol + H+ + NADPH -> (S)-Propane-1,2-diol + NADP+  (cytosol)

5. (S)-Malate:(acceptor) oxidoreductase (DMALRED), EC 1.1.5.4
   FAD + L-Malate -> FADH2 + Oxaloacetate  (cytosol)
   Genes: YP_003154729.1

6. D-lactate dehydrogenase (LDH_D), EC 1.1.1.28
   D-Lactate + NAD+ <-> H+ + NADH + Pyruvate  (cytosol)
   Genes: YP_003153973.1

7. Alcohol dehydrogenase  reverse rxn  acetaldehyde   ethanol (ALCD2ir), EC 1.1.1.71
   Acetaldehyde + H+ + NADH -> Ethanol + NAD+  (cytosol)
   Genes: YP_003153923.1

8. Alcohol dehydrogenase (ethanol) (ALCD2x), EC 1.1.1.71
   Ethanol + NAD+ <-> Acetaldehyde + H+ + NADH  (cytosol)
   Genes: YP_003153923.1 or YP_003154230.1